# Two-component system - Psychromonas ingrahamii
KEGG pathway pin02020
Organism: Psychromonas ingrahamii (Prokaryotes > Bacteria > other Gammaproteobacteria > Psychromonas)
The steps and any description are KEGG's general ones. This genome's genes are matched to them by orthology.
Class: Environmental Information Processing > Signal transduction

Two-component signal transduction systems enable bacteria to sense, respond, and adapt to changes in their environment or in their intracellular state. Each two-component system consists of a sensor protein-histidine kinase (HK) and a response regulator (RR). In the prototypical two-component pathway, the sensor HK phosphorylates its own conserved His residue in response to a signal(s) in the environment. Subsequently, the phosphoryl group of HK is transferred onto a specific Asp residue on the RR. The activated RR can then effect changes in cellular physiology, often by regulating gene expression. Two-component pathways thus often enable cells to sense and respond to stimuli by inducing changes in transcription.

[Interactions and regulation (reference wiring, genes placed by orthology)]
Orthophosphate is linked to Ping_0836 [phoR]/Ping_2231 [phoR] (relation type not given).
Ping_0836 [phoR]/Ping_2231 [phoR] activates Ping_2232 [phoB] by phosphorylation.
Ping_2232 [phoB] induces expression of Ping_2627 [ALP]/Ping_3408 [ALP]/Ping_3409 [ALP].
Magnesium cation is linked to Ping_0281 [phoQ] (relation type not given).
Ping_0281 [phoQ] activates Ping_0282 [phoP] by phosphorylation.
Polymyxin B is linked to Ping_0281 [phoQ] (relation type not given).
D-Glucose is linked to Ping_3286 [rcsF] (relation type not given).
Ping_3378 [csrA] induces expression of Ping_0528 [barA].
Ping_0528 [barA] activates Ping_1192 [uvrY] by phosphorylation.
Ping_0987 [baeS] activates baeR by phosphorylation.
L-Noradrenaline/L-Adrenaline activates Ping_1229 [qseC].
Ping_1229 [qseC] activates Ping_1228 [qseB] by phosphorylation.
Ping_1228 [qseB] induces expression of Ping_3587 [fliC]/Ping_3588 [fliC]/Ping_3589 [fliC], Ping_3581 [fliA] and Ping_3580 [motA].
Ubiquinone/Menaquinone/2-Demethylmenaquinone inhibits Ping_0924 [arcB].
Ping_0924 [arcB] activates arcA by phosphorylation.
Ping_3004 [glnD] activates Ping_3267 [glnB].
Ping_3267 [glnB] activates Ping_3487 [glnL].
Ping_3487 [glnL] activates Ping_3488 [glnG] by phosphorylation.
Ping_3488 [glnG] induces expression of Ping_3484 [glnA]/Ping_3485 [glnA].
Nitrogen is linked to Ping_3487 [glnL] (relation type not given).
Succinate/(S)-Malate/L-Aspartate is linked to Ping_0714 [dctB] (relation type not given).
Ping_0714 [dctB] activates Ping_0712 [dctD] by phosphorylation.
Ping_2892 [rpoN] induces expression of Ping_0475 [pilA] group (Ping_0475 [pilA], Ping_0476 [pilA], Ping_0477 [pilA], Ping_0478 [pilA], Ping_0479 [pilA]).
L-Noradrenaline/L-Adrenaline is linked to Ping_1229 [qseC] (relation type not given).
Ping_3598 [flgM] inhibits Ping_3581 [fliA].

[Genes]
Ping_0836: PAS/PAC sensor signal transduction histidine kinase [K07636; EC 2.7.13.3]
Ping_2231: PAS/PAC sensor signal transduction histidine kinase [K07636; EC 2.7.13.3]
Ping_2232: two component transcriptional regulator, winged helix family protein [K07657]
Ping_2627: Alkaline phosphatase [K01077; EC 3.1.3.1]
Ping_3408: Alkaline phosphatase [K01077; EC 3.1.3.1]
Ping_3409: Alkaline phosphatase [K01077; EC 3.1.3.1]
Ping_2409: phosphate ABC transporter substrate-binding protein, PhoT family [K02040]
Ping_2587: phosphate ABC transporter substrate-binding protein, PhoT family [K02040]
Ping_2588: phosphate ABC transporter substrate-binding protein, PhoT family [K02040]
Ping_0281: sensor histidine kinase with ATPase domain [K07637; EC 2.7.13.3]
Ping_0282: two component transcriptional regulator, winged helix family [K07660]
Ping_0987: sensor histidine kinase with ATPase domain [K07642; EC 2.7.13.3]
baeR (Ping_0988): response regulator BaeR [K07664]
Ping_1368: copper/silver resistance outer membrane protein [K07796]
Ping_1369: efflux transporter, RND family, MFP subunit [K07798]
Ping_1370: heavy metal efflux pump, CzcA family protein [K07787]
Ping_0576: oxidoreductase, molybdopterin binding protein [K07147; EC 1.8.-.-]
Ping_0577: Ferric reductase domain protein transmembrane component, N-terminal domain protein [K17247]
Ping_1229: sensor histidine kinase with ATPase domain [K07645; EC 2.7.13.3]
Ping_1228: two component transcriptional regulator, winged helix family protein [K07666]
Ping_3587: flagellin domain protein [K02406]
Ping_3588: flagellin domain protein [K02406]
Ping_3589: flagellin domain protein [K02406]
Ping_3581: RNA polymerase, sigma 28 subunit, SigD/FliA/WhiG [K02405]
Ping_3580: MotA/TolQ/ExbB proton channel [K02556]
Ping_0924: PAS/PAC sensor hybrid histidine kinase [K07648; EC 2.7.13.3]
arcA (Ping_1195): response regulator receiver for aerobic respiration ArcA [K07773]
Ping_1871: hypothetical protein DUF112 [K07793]
Ping_1872: putative tricarboxylic transport TctB [K07794]
Ping_1873: Uncharacterized protein UPF0065 [K07795]
Ping_2711: cytochrome oxidase assembly [K02259; EC 1.17.99.9]
Ping_3714: chromosomal replication initiator protein DnaA [K02313]
Ping_0537: NAD-dependent malic enzyme [K00027; EC 1.1.1.38]
Ping_1744: malic enzyme aka malate dehydrogenase (oxaloacetate-decarboxylating) (NADP(+)) [K00027; EC 1.1.1.38]
Ping_3278: succinate dehydrogenase subunit A [K00244; EC 1.3.5.1]
Ping_3279: succinate dehydrogenase subunit B [K00245; EC 1.3.5.1]
Ping_3280: fumarate reductase, subunit C [K00246]
Ping_3281: fumarate reductase, D subunit [K00247]
Ping_3286: lipoprotein, putative [K06080]
Ping_0528: Hpt sensor hybrid histidine kinase [K07678; EC 2.7.13.3]
Ping_1192: transcriptional regulator of LuxR family protein [K07689]
Ping_3378: carbon storage regulator, CsrA [K03563]
Ping_1621: beta-lactamase [K01467; EC 3.5.2.6]
Ping_3004: UTP-GlnB uridylyltransferase, GlnD [K00990; EC 2.7.7.59]
Ping_3267: nitrogen regulatory protein P-II [K04751]
Ping_3487: PAS/PAC sensor signal transduction histidine kinase [K07708; EC 2.7.13.3]
Ping_3488: nitrogen metabolism transcriptional regulator, NtrC, Fis family [K07712]
Ping_3484: L-glutamine synthetase [K01915; EC 6.3.1.2]
Ping_3485: glutamine synthetase, type III [K01915; EC 6.3.1.2]
Ping_1245: two component, sigma54 specific, transcriptional regulator, Fis family protein [K07713]
Ping_2401: acetyl-CoA acetyltransferase [K00626; EC 2.3.1.9]
Ping_0714: sensor protein for C4-dicarboxylate transport, sensor protein, ATPase domain protein [K10125; EC 2.7.13.3]
Ping_0712: C4-dicarboxylate transport Sigma-54 regulatory protein [K10126]
Ping_2892: RNA polymerase, sigma 54 subunit, RpoN/SigL [K03092]
Ping_0475: Fimbrial protein pilin [K02650]
Ping_0476: methylation site containing protein [K02650]
Ping_0477: prepilin-type cleavage/methylation [K02650]
Ping_0478: prepilin peptidase dependent protein D [K02650]
Ping_0479: hypothetical protein [K02650]
Ping_3720: CheR-type protein glutamate methyltransferase [K00575; EC 2.1.1.80]
Ping_1840: MCP methyltransferase, CheR-type [K13924; EC 2.1.1.80, 3.1.1.61]
Ping_2549: fused CheR-type MCP methyltransferase and PAS sensor protein [K13924; EC 2.1.1.80, 3.1.1.61]
Ping_3128: MCP methyltransferase, CheR-type [K00575, K13924; EC 2.1.1.80, 2.1.1.80, 3.1.1.61]
Ping_2340: CheY-like chemotaxis protein, response regulator receiver [K03413]
Ping_2342: CheY-like chemotaxis protein, response regulator receiver [K03413]
Ping_3721: CheB methylesterase [K03412; EC 3.1.1.61, 3.5.1.44]
Ping_0135: TRAP dicarboxylate transporter, DctP subunit [K11688]
Ping_0540: TRAP dicarboxylate transporter, DctP subunit [K11688]
Ping_0570: TRAP dicarboxylate transporter-DctP subunit [K11688]
Ping_0648: TRAP dicarboxylate transporter-DctP subunit [K11688]
Ping_0708: TRAP dicarboxylate transporter, DctP subunit [K11688]
Ping_2035: TRAP dicarboxylate transporter-DctP subunit [K11688]
Ping_2933: TRAP dicarboxylate transporter-DctP subunit [K11688]
Ping_3150: TRAP dicarboxylate transporter-DctP subunit [K11688]
Ping_3546: TRAP dicarboxylate transporter-DctP subunit [K11688]
Ping_3675: TRAP dicarboxylate transporter-DctP subunit [K11688]
dctQ-4 (Ping_0134): tripartite ATP-independent periplasmic (TRAP) C4-dicarboxylate transporter subunit DctQ [K11689]
dctQ-2 (Ping_0539): tripartite ATP-independent periplasmic (TRAP) C4-dicarboxylate transporter subunit DctQ [K11689]
dctQ-3 (Ping_0571): tripartite ATP-independent periplasmic (TRAP) C4-dicarboxylate transporter subunit DctQ [K11689]
dctQ-5 (Ping_0647): tripartite ATP-independent periplasmic (TRAP) C4-dicarboxylate transporter subunit DctQ [K11689]
dctQ-1 (Ping_0709): tripartite ATP-independent periplasmic (TRAP) C4-dicarboxylate transporter subunit DctQ [K11689]
Ping_2034: Tripartite ATP-independent periplasmic transporter, DctQ component [K11689]
Ping_2934: Tripartite ATP-independent periplasmic transporter, DctQ component [K11689]
Ping_3149: Tripartite ATP-independent periplasmic transporter, DctQ component [K11689]
Ping_3545: Tripartite ATP-independent periplasmic transporter, DctQ component [K11689]
Ping_3674: Tripartite ATP-independent periplasmic transporter, DctQ component [K11689]
Ping_0133: TRAP dicarboxylate transporter, DctM subunit [K11690]
Ping_0538: TRAP dicarboxylate transporter, DctM subunit [K11690]
Ping_0572: TRAP dicarboxylate transporter, DctM subunit [K11690]
Ping_0646: TRAP dicarboxylate transporter, DctM subunit [K11690]
Ping_0710: TRAP dicarboxylate transporter, DctM subunit [K11690]
Ping_2033: TRAP dicarboxylate transporter, DctM subunit [K11690]
Ping_2935: TRAP dicarboxylate transporter, DctM subunit [K11690]
Ping_3148: TRAP dicarboxylate transporter, DctM subunit [K11690]
Ping_3544: TRAP dicarboxylate transporter, DctM subunit [K11690]
Ping_3673: TRAP dicarboxylate transporter, DctM subunit [K11690]
Ping_0388: cyclic nucleotide-binding transcriptional regulator [K10914]
petA (Ping_2874): ubiquinol-cytochrome c reductase iron-sulfur subunit PetA [K00411; EC 7.1.1.8]
Ping_2873: fused ubiquinol-cytochrome c reductase and cytochrome b/b6 [K00412]
Ping_2872: ubiquinol--cytochrome c reductase, cytochrome c1 [K00413]
Ping_0939: cytochrome c oxidase, cbb3-type, subunit I [K00404; EC 7.1.1.9]
Ping_0938: cytochrome c oxidase, cbb3-type, subunit II [K00405]
Ping_0937: Cbb3-type cytochrome oxidase component [K00407]
Ping_0936: cytochrome c oxidase, cbb3-type, subunit III [K00406]
Ping_0720: cytochrome bd quinol oxidase subunit 1 apoprotein [K00425; EC 7.1.1.7]
Ping_1787: cytochrome bd quinol oxidase subunit 1 apoprotein [K00425; EC 7.1.1.7]
Ping_0721: cytochrome bd quinol oxidase subunit 2 apoprotein [K00426; EC 7.1.1.7]
Ping_1786: cytochrome bd quinol oxidase subunit 2 apoprotein [K00426; EC 7.1.1.7]
Ping_0722: cyd operon protein YbgT [K00424; EC 7.1.1.7]
Ping_3360: type I secretion outer membrane protein, TolC family protein [K12340]
Ping_0428: polysaccharide export protein [K01991]
Ping_0763: polysaccharide export protein [K01991]
Ping_0431: UDP-N-Acetylglucosamine 2-epimerase [K01791; EC 5.1.3.14]
Ping_0430: UDP-N-acetyl-D-mannosaminuronic acid dehydrogenase [K02472; EC 1.1.1.336]
Ping_2537: fused PAS, GGDEF domain sensor protein and response regulator [K20975; EC 2.7.13.3]
Ping_3598: anti-sigma-28 factor, FlgM [K02398]
